Organism: Lolium perenne
Source: MapMan bin assignment (PLAZA 5.0)

Genes assigned to this bin (2):
- V3.Lp_chr5_0G10506
- V3.Lp_chr5_0G8594

MapMan bin: Vesicle trafficking > endocytic trafficking > ESCRT-mediated sorting > ESCRT-III complex > component VPS32/SNF7
Identifier: 22.4.1.3.2
Parent bin: Vesicle trafficking > endocytic trafficking > ESCRT-mediated sorting > ESCRT-III complex
